Butanoate metabolism - Coriobacterium glomerans
KEGG pathway cgo00650
Organism: Coriobacterium glomerans (Prokaryotes > Bacteria > Actinomycetota > Coriobacterium)
Genes are placed on KEGG's reference pathway by orthology. The organism may not use every step.
Class: Metabolism > Carbohydrate metabolism

Reactions:
  Acetone <=> Propan-2-ol. Acetone + NADPH + H+ <=> Propan-2-ol + NADP+ (R01550, EC 1.1.1.80). Catalysed by isopropanol dehydrogenase (NADP+): Corgl_1434.
  Pyruvate => Acetyl-CoA. Acetyl-CoA + Formate <=> CoA + Pyruvate (R00212, EC 2.3.1.54). Catalysed by formate C-acetyltransferase: Corgl_1577.
  Pyruvate => Acetyl-CoA. 2 Reduced ferredoxin + Acetyl-CoA + CO2 + 2 H+ <=> 2 Oxidized ferredoxin + Pyruvate + CoA (R01196, EC 1.2.7.1). Catalysed by pyruvate-ferredoxin/flavodoxin oxidoreductase: Corgl_1648.
  Butanal => Butanoyl-CoA. Butanal + CoA + NAD+ <=> Butanoyl-CoA + NADH + H+ (R01172, EC 1.2.1.10). Catalysed by acetaldehyde dehydrogenase / alcohol dehydrogenase: alcohol (Corgl_1066).
  (S)-3-Hydroxybutanoyl-CoA <=> Acetoacetyl-CoA. (S)-3-Hydroxybutanoyl-CoA + NADP+ <=> Acetoacetyl-CoA + NADPH + H+ (R01976, EC 1.1.1.157). Catalysed by 3-hydroxybutyryl-CoA dehydrogenase: Corgl_0593.

Compounds on the reference map, across all species:
Pyruvate; Acetyl-CoA; L-Glutamate; 2-Oxoglutarate; Succinate; Succinyl-CoA; Fumarate; Methanol; Butanoyl-CoA; Acetoacetate; Acetone; Succinate semialdehyde; Butanoic acid; Acetoacetyl-CoA; 4-Aminobutanoate; (S)-3-Hydroxy-3-methylglutaryl-CoA; (R)-Malate; Diacetyl; (R)-Acetoin; Crotonoyl-CoA; 4-Hydroxybutanoic acid; (R)-3-Hydroxybutanoate; (S)-3-Hydroxybutanoyl-CoA; Maleic acid; Butanal; (S)-Acetoin; Propan-2-ol; Vinylacetyl-CoA; Glutaconyl-1-CoA; Butanoylphosphate; 2-Hydroxyglutarate; (R,R)-Butane-2,3-diol; (S,S)-Butane-2,3-diol; 2-Hydroxyglutaryl-CoA; (R)-3-Hydroxybutanoyl-CoA; (R)-3-((R)-3-Hydroxybutanoyloxy)butanoate; (S)-2-Acetolactate; 1-Butanol; Poly-beta-hydroxybutyrate; 3-Butynoate; 3-Butyn-1-al; 3-Butyn-1-ol; 4-Hydroxybutyryl-CoA; Methyl acetate; meso-2,3-Butanediol; Propane; Butane

Related pathways:
  Glycolysis / Gluconeogenesis; Citrate cycle (TCA cycle); Alanine, aspartate and glutamate metabolism; Arginine and proline metabolism; Pyruvate metabolism; Vitamin B6 metabolism
